Adenosylcobalamin biosynthesis in Propionispora vibrioides

Class: Cofactor biosynthesis. Proteins placed by automatic annotation (unreviewed entries).

Sub-pathway: cob(II)yrinate a,c-diamide from sirohydrochlorin (anaerobic route)
Step 6 of 10: cobalt-precorrin-5B (C(1))-methyltransferase (EC 2.1.1.195). Genes: cbiD (SAMN04490178_101370, A0A1H8P8N4)
  Co-precorrin-5B + S-adenosyl-L-methionine = Co-precorrin-6A + S-adenosyl-L-homocysteine [RHEA:26285]
Step 10 of 10: cobyrinate a,c-diamide synthase (glutamine-hydrolyzing) (EC 6.3.5.11). Genes: cbiA (SAMN04490178_101362, A0A1H8P862)
  cob(II)yrinate + 2 L-glutamine + 2 ATP + 2 H2O = cob(II)yrinate a,c diamide + 2 L-glutamate + 2 ADP + 2 phosphate + 2 H(+) [RHEA:26289]

Sub-pathway: adenosylcobalamin from cob(II)yrinate a,c-diamide
Step 2 of 7: corrinoid adenosyltransferase (EC 2.5.1.17). Genes: SAMN04490178_10222 (A0A1H8PMV6), SAMN04490178_10365 (A0A1H8QVP9)
  2 cob(II)alamin + reduced [electron-transfer flavoprotein] + 2 ATP = 2 adenosylcob(III)alamin + 2 triphosphate + oxidized [electron-transfer flavoprotein] + 3 H(+) [RHEA:28671]
  2 cob(II)yrinate a,c diamide + reduced [electron-transfer flavoprotein] + 2 ATP = 2 adenosylcob(III)yrinate a,c-diamide + 2 triphosphate + oxidized [electron-transfer flavoprotein] + 3 H(+) [RHEA:11528]
Step 5 of 7: adenosylcobinamide-phosphate guanylyltransferase (EC 2.7.7.62); adenosylcobinamide kinase (EC 2.7.1.156). Genes: SAMN04490178_101361 (A0A1H8P7K2)
  adenosylcob(III)inamide phosphate + GTP + H(+) = adenosylcob(III)inamide-GDP + diphosphate [RHEA:22712]
  adenosylcob(III)inamide + GTP = adenosylcob(III)inamide phosphate + GDP + H(+) [RHEA:15765]
  adenosylcob(III)inamide + ATP = adenosylcob(III)inamide phosphate + ADP + H(+) [RHEA:15769]
Step 7 of 7: adenosylcobinamide-GDP ribazoletransferase (EC 2.7.8.26). Genes: cobS (SAMN04490178_11482, A0A1H8W733)
  alpha-ribazole + adenosylcob(III)inamide-GDP = adenosylcob(III)alamin + GMP + H(+) [RHEA:16049]
  alpha-ribazole 5'-phosphate + adenosylcob(III)inamide-GDP = adenosylcob(III)alamin 5'-phosphate + GMP + H(+) [RHEA:23560]
Step 7 of 7: adenosylcobinamide-GDP ribazoletransferase (EC 2.7.8.26). Genes: cobS (SAMN04490178_101358, A0A1H8P7H6)
  alpha-ribazole 5'-phosphate + adenosylcob(III)inamide-GDP = adenosylcob(III)alamin 5'-phosphate + GMP + H(+) [RHEA:23560]
  alpha-ribazole + adenosylcob(III)inamide-GDP = adenosylcob(III)alamin + GMP + H(+) [RHEA:16049]

Not placed at a step:
Member: threonine-phosphate decarboxylase (EC 4.1.1.81). Genes: SAMN04490178_101356 (A0A1H8P7A0)
  O-phospho-L-threonine + H(+) = (R)-1-aminopropan-2-yl phosphate + CO2 [RHEA:11492]
Other members. Genes: cobD (SAMN04490178_101359, A0A1H8P7E1), cobQ (SAMN04490178_101360, A0A1H8P7M7), SAMN04490178_101363 (A0A1H8P7V0), SAMN04490178_101364 (A0A1H8P7W2), SAMN04490178_101365 (A0A1H8P835), SAMN04490178_101369 (A0A1H8P8K8), SAMN04490178_101368 (A0A1H8P8U3), SAMN04490178_101367 (A0A1H8P8V3), SAMN04490178_12065 (A0A1H8X5N8)
